MapMan bin: RNA biosynthesis > RNA polymerase II-dependent transcription > transcription co-activation > MEDIATOR complex > middle module > component MED21
Species: Secale cereale
Database: MapMan bin assignment (PLAZA 5.0)
Identifier: 15.3.4.4.2.5
Parent bin: RNA biosynthesis > RNA polymerase II-dependent transcription > transcription co-activation > MEDIATOR complex > middle module

Genes assigned to this bin (1):
- GWHGASIY039443
